ecModel_batch_curated (Yeast-Species-GEMs, ec_Tetrapisispora_blattae_GEM): Reactions with no subsystem (part 6 of 20)
Organism: Henningerozyma blattae
3507 reactions and 612 genes.

- H2O [cytoplasm] => H2O [nucleus]. water diffusion, no gene assigned.
- H2O [cytoplasm] => H2O [peroxisome]. water diffusion, no gene assigned.
- H2O [cytoplasm] => H2O [vacuole]. water diffusion, no gene assigned.
- xanthosine [extracellular] => xanthosine [cytoplasm]. xanthosine transport, no gene assigned.
- CoA [cytoplasm] => CoA [lipid particle]. coenzyme A: cytoplasm to LP, no gene assigned.
- H+ [cytoplasm] => H+ [mitochondrion]. proton leak, no gene assigned.
- H+ [cytoplasm] => H+ [endoplasmic reticulum membrane]. H+ transport, cytoplasm-ER membrane, no gene assigned.
- H2O [cytoplasm] => H2O [endoplasmic reticulum membrane]. H2O transport, cytoplasm-ER membrane, encoded by I2H8R6_TETBL or I2H7Z0_TETBL.
- CO2 [cytoplasm] => CO2 [endoplasmic reticulum membrane]. CO2 transport, cytoplasm-ER membrane, no gene assigned.
- CoA [cytoplasm] => CoA [endoplasmic reticulum membrane]. coenzyme A transport, cytoplasm-ER membrane, no gene assigned.
- NADPH [cytoplasm] => NADPH [endoplasmic reticulum membrane]. NADPH transport, cytoplasm-ER membrane, no gene assigned.
- oxygen [cytoplasm] => oxygen [endoplasmic reticulum membrane]. O2 transport, cytoplasm-ER membrane, no gene assigned.
- NADH [cytoplasm] => NADH [endoplasmic reticulum membrane]. NADH transport, cytoplasm-ER membrane, no gene assigned.
- NAD [cytoplasm] => NAD [endoplasmic reticulum membrane]. NAD transport, cytoplasm-ER membrane, no gene assigned.
- diphosphate [cytoplasm] => diphosphate [endoplasmic reticulum membrane]. diphosphate transport, cytoplasm-ER membrane, no gene assigned.
- phosphate [cytoplasm] => phosphate [endoplasmic reticulum membrane]. phosphate transport, cytoplasm-ER membrane, no gene assigned.
- CMP [cytoplasm] => CMP [endoplasmic reticulum membrane]. CMP transport, cytoplasm-ER membrane, no gene assigned.
- ATP [cytoplasm] => ATP [endoplasmic reticulum membrane]. ATP transport, cytoplasm-ER membrane, no gene assigned.
- AMP [cytoplasm] => AMP [endoplasmic reticulum membrane]. AMP transport, cytoplasm-ER membrane, no gene assigned.
- NADPH [cytoplasm] => NADPH [lipid particle]. NADPH transport, cytoplasm-lipid particle, no gene assigned.
- ATP [cytoplasm] => ATP [lipid particle]. ATP transport, cytoplasm-lipid particle, no gene assigned.
- AMP [cytoplasm] => AMP [lipid particle]. AMP transport, cytoplasm-lipid particle, no gene assigned.
- diphosphate [cytoplasm] => diphosphate [lipid particle]. diphosphate transport, cytoplasm-lipid particle, no gene assigned.
- H2O [cytoplasm] => H2O [lipid particle]. H2O transport, cytoplasm-lipid particle, no gene assigned.
- ATP [cytoplasm] => ATP [cell envelope]. ATP transport, cytoplasm-cell envelope, no gene assigned.
- ADP [cytoplasm] => ADP [cell envelope]. ADP transport, cytoplasm-cell envelope, no gene assigned.
- H+ [cytoplasm] => H+ [cell envelope]. H+ transport, cytoplasm-cell envelope, no gene assigned.
- H2O [cytoplasm] => H2O [cell envelope]. H2O transport, cytoplasm-cell envelope, encoded by I2H8R6_TETBL or I2H7Z0_TETBL.
- phosphate [cytoplasm] => phosphate [cell envelope]. phosphate transport, cytoplasm-cell envelope, encoded by I2GYD4_TETBL or I2H9K7_TETBL or I2H6V7_TETBL or I2H1Z6_TETBL.
- H2O [cytoplasm] => H2O [vacuolar membrane]. H2O transport, cytoplasm-vacuolar membrane, no gene assigned.
- phosphate [cytoplasm] => phosphate [vacuolar membrane]. phosphate transport, cytoplasm-vacuolar membrane, encoded by I2H9K7_TETBL or I2H6V7_TETBL or I2H1Z6_TETBL.
- H+ [cytoplasm] => H+ [vacuolar membrane]. H+ transport, cytoplasm-vacuolar membrane, no gene assigned.
- ATP [cytoplasm] => ATP [vacuolar membrane]. ATP transport, cytoplasm-vacuolar membrane, no gene assigned.
- ADP [cytoplasm] => ADP [vacuolar membrane]. ADP transport, cytoplasm-vacuolar membrane, no gene assigned.
- CO2 [cytoplasm] => CO2 [vacuolar membrane]. carbon dioxide transport, cytoplasm-vacuolar membrane, no gene assigned.
- H2O [cytoplasm] => H2O [Golgi membrane]. H2O transport, cytoplasm-Golgi membrane, no gene assigned.
- phosphate [cytoplasm] => phosphate [Golgi membrane]. phosphate transport, cytoplasm-Golgi membrane, no gene assigned.
- H+ [cytoplasm] => H+ [Golgi membrane]. H+ transport, cytoplasm-Golgi membrane, no gene assigned.
- CO2 [cytoplasm] => CO2 [Golgi membrane]. carbon dioxide transport, cytoplasm-Golgi membrane, no gene assigned.
- ATP [cytoplasm] => ATP [Golgi membrane]. ATP transport, cytoplasm-Golgi membrane, no gene assigned.
- ADP [cytoplasm] => ADP [Golgi membrane]. ADP transport, cytoplasm-Golgi membrane, no gene assigned.
- H2O [cytoplasm] => H2O [mitochondrial membrane]. H2O transport, cytoplasm-mitochondrial membrane, no gene assigned.
- CO2 [cytoplasm] => CO2 [mitochondrial membrane]. carbon dioxide transport, cytoplasm-mitochondrial membrane, no gene assigned.
- CoA [mitochondrial membrane] => CoA [cytoplasm]. coenzyme A transport, mitochondrial membrane-cytoplasm, encoded by I2GZB5_TETBL.
- phosphate [endoplasmic reticulum] => phosphate [endoplasmic reticulum membrane]. phosphate transport, ER-ER membrane, no gene assigned.
- H+ [mitochondrion] => H+ [mitochondrial membrane]. H+ transport, mitochondrion-mitochondrial membrane, no gene assigned.
- CMP [mitochondrion] => CMP [mitochondrial membrane]. CMP transport, mitochondrion-mitochondrial membrane, encoded by I2GYU1_TETBL.
- phosphate [mitochondrion] => phosphate [mitochondrial membrane]. phosphate transport, mitochondrion-mitochondrial membrane, encoded by I2H3G1_TETBL or I2H3A4_TETBL or I2GW71_TETBL.
- diphosphate [mitochondrion] => diphosphate [mitochondrial membrane]. diphosphate transport, mitochondrion-mitochondrial membrane, no gene assigned.
- ATP + H2O => ADP + H+ + phosphate in the cytoplasm. non-growth associated maintenance reaction, no gene assigned.
- phytosphingosine [endoplasmic reticulum] => 0.317513 long-chain base backbone [endoplasmic reticulum] + 0.284483 C18:0 chain [cytoplasm]. phytosphingosine [endoplasmic reticulum] SLIME rxn, no gene assigned. NOTES: pseudo-reaction part of the SLIMEr formalism (PR #112); units in mg/gDWh
- long-chain base backbone [endoplasmic reticulum] => long-chain base backbone [cytoplasm]. long-chain base transport, no gene assigned. NOTES: pseudo-reaction part of the SLIMEr formalism (PR #112); units in mg/gDWh
- phytosphingosine 1-phosphate [endoplasmic reticulum] => 0.397493 long-chain base phosphate backbone [endoplasmic reticulum] + 0.284483 C18:0 chain [cytoplasm]. phytosphingosine 1-phosphate [endoplasmic reticulum] SLIME rxn, no gene assigned. NOTES: pseudo-reaction part of the SLIMEr formalism (PR #112); units in mg/gDWh
- long-chain base phosphate backbone [endoplasmic reticulum] => long-chain base phosphate backbone [cytoplasm]. long-chain base phosphate transport, no gene assigned. NOTES: pseudo-reaction part of the SLIMEr formalism (PR #112); units in mg/gDWh
- sphinganine [endoplasmic reticulum] => 0.302521 long-chain base backbone [endoplasmic reticulum] + 0.284483 C18:0 chain [cytoplasm]. sphinganine [endoplasmic reticulum] SLIME rxn, no gene assigned. NOTES: pseudo-reaction part of the SLIMEr formalism (PR #112); units in mg/gDWh
- sphinganine 1-phosphate [endoplasmic reticulum] => 0.380485 long-chain base phosphate backbone [endoplasmic reticulum] + 0.284483 C18:0 chain [cytoplasm]. sphinganine 1-phosphate [endoplasmic reticulum] SLIME rxn, no gene assigned. NOTES: pseudo-reaction part of the SLIMEr formalism (PR #112); units in mg/gDWh
- phosphatidylglycerol (1-16:0, 2-16:1) [mitochondrial membrane] => 0.720965 phosphatidylglycerol backbone [mitochondrial membrane] + 0.256429 C16:0 chain [cytoplasm] + 0.254413 C16:1 chain [cytoplasm]. phosphatidylglycerol (1-16:0, 2-16:1) [mitochondrial membrane] SLIME rxn, no gene assigned. NOTES: pseudo-reaction part of the SLIMEr formalism (PR #112); units in mg/gDWh
- phosphatidylglycerol backbone [mitochondrial membrane] => phosphatidylglycerol backbone [cytoplasm]. phosphatidylglycerol transport, no gene assigned. NOTES: pseudo-reaction part of the SLIMEr formalism (PR #112); units in mg/gDWh
- phosphatidylglycerol (1-16:1, 2-16:1) [mitochondrial membrane] => 0.71895 phosphatidylglycerol backbone [mitochondrial membrane] + 0.508826 C16:1 chain [cytoplasm]. phosphatidylglycerol (1-16:1, 2-16:1) [mitochondrial membrane] SLIME rxn, no gene assigned. NOTES: pseudo-reaction part of the SLIMEr formalism (PR #112); units in mg/gDWh
- phosphatidylglycerol (1-18:0, 2-16:1) [mitochondrial membrane] => 0.749019 phosphatidylglycerol backbone [mitochondrial membrane] + 0.254413 C16:1 chain [cytoplasm] + 0.284483 C18:0 chain [cytoplasm]. phosphatidylglycerol (1-18:0, 2-16:1) [mitochondrial membrane] SLIME rxn, no gene assigned. NOTES: pseudo-reaction part of the SLIMEr formalism (PR #112); units in mg/gDWh
- phosphatidylglycerol (1-18:1, 2-16:1) [mitochondrial membrane] => 0.747003 phosphatidylglycerol backbone [mitochondrial membrane] + 0.254413 C16:1 chain [cytoplasm] + 0.282467 C18:1 chain [cytoplasm]. phosphatidylglycerol (1-18:1, 2-16:1) [mitochondrial membrane] SLIME rxn, no gene assigned. NOTES: pseudo-reaction part of the SLIMEr formalism (PR #112); units in mg/gDWh
- phosphatidylglycerol (1-16:0, 2-18:1) [mitochondrial membrane] => 0.749019 phosphatidylglycerol backbone [mitochondrial membrane] + 0.256429 C16:0 chain [cytoplasm] + 0.282467 C18:1 chain [cytoplasm]. phosphatidylglycerol (1-16:0, 2-18:1) [mitochondrial membrane] SLIME rxn, no gene assigned. NOTES: pseudo-reaction part of the SLIMEr formalism (PR #112); units in mg/gDWh
- phosphatidylglycerol (1-16:1, 2-18:1) [mitochondrial membrane] => 0.747003 phosphatidylglycerol backbone [mitochondrial membrane] + 0.254413 C16:1 chain [cytoplasm] + 0.282467 C18:1 chain [cytoplasm]. phosphatidylglycerol (1-16:1, 2-18:1) [mitochondrial membrane] SLIME rxn, no gene assigned. NOTES: pseudo-reaction part of the SLIMEr formalism (PR #112); units in mg/gDWh
- cardiolipin (1-16:0, 2-16:1, 3-16:0, 4-16:1) [mitochondrial membrane] => 1.35185 cardiolipin backbone [mitochondrial membrane] + 0.512858 C16:0 chain [cytoplasm] + 0.508826 C16:1 chain [cytoplasm]. cardiolipin (1-16:0, 2-16:1, 3-16:0, 4-16:1) [mitochondrial membrane] SLIME rxn, no gene assigned. NOTES: pseudo-reaction part of the SLIMEr formalism (PR #112); units in mg/gDWh
- cardiolipin backbone [mitochondrial membrane] => cardiolipin backbone [cytoplasm]. cardiolipin transport, no gene assigned. NOTES: pseudo-reaction part of the SLIMEr formalism (PR #112); units in mg/gDWh
- cardiolipin (1-16:0, 2-16:1, 3-16:1, 4-16:1) [mitochondrial membrane] => 1.34782 cardiolipin backbone [mitochondrial membrane] + 0.256429 C16:0 chain [cytoplasm] + 0.763239 C16:1 chain [cytoplasm]. cardiolipin (1-16:0, 2-16:1, 3-16:1, 4-16:1) [mitochondrial membrane] SLIME rxn, no gene assigned. NOTES: pseudo-reaction part of the SLIMEr formalism (PR #112); units in mg/gDWh
- cardiolipin (1-16:0, 2-16:1, 3-18:0, 4-16:1) [mitochondrial membrane] => 1.37991 cardiolipin backbone [mitochondrial membrane] + 0.256429 C16:0 chain [cytoplasm] + 0.508826 C16:1 chain [cytoplasm] + 0.284483 C18:0 chain [cytoplasm]. cardiolipin (1-16:0, 2-16:1, 3-18:0, 4-16:1) [mitochondrial membrane] SLIME rxn, no gene assigned. NOTES: pseudo-reaction part of the SLIMEr formalism (PR #112); units in mg/gDWh
- cardiolipin (1-16:0, 2-16:1, 3-18:1, 4-16:1) [mitochondrial membrane] => 1.37587 cardiolipin backbone [mitochondrial membrane] + 0.256429 C16:0 chain [cytoplasm] + 0.508826 C16:1 chain [cytoplasm] + 0.282467 C18:1 chain [cytoplasm]. cardiolipin (1-16:0, 2-16:1, 3-18:1, 4-16:1) [mitochondrial membrane] SLIME rxn, no gene assigned. NOTES: pseudo-reaction part of the SLIMEr formalism (PR #112); units in mg/gDWh
- cardiolipin (1-16:0, 2-16:1, 3-16:0, 4-18:1) [mitochondrial membrane] => 1.37991 cardiolipin backbone [mitochondrial membrane] + 0.512858 C16:0 chain [cytoplasm] + 0.254413 C16:1 chain [cytoplasm] + 0.282467 C18:1 chain [cytoplasm]. cardiolipin (1-16:0, 2-16:1, 3-16:0, 4-18:1) [mitochondrial membrane] SLIME rxn, no gene assigned. NOTES: pseudo-reaction part of the SLIMEr formalism (PR #112); units in mg/gDWh
- cardiolipin (1-16:0, 2-16:1, 3-16:1, 4-18:1) [mitochondrial membrane] => 1.37587 cardiolipin backbone [mitochondrial membrane] + 0.256429 C16:0 chain [cytoplasm] + 0.508826 C16:1 chain [cytoplasm] + 0.282467 C18:1 chain [cytoplasm]. cardiolipin (1-16:0, 2-16:1, 3-16:1, 4-18:1) [mitochondrial membrane] SLIME rxn, no gene assigned. NOTES: pseudo-reaction part of the SLIMEr formalism (PR #112); units in mg/gDWh
- cardiolipin (1-16:1, 2-16:1, 3-16:0, 4-16:1) [mitochondrial membrane] => 1.34984 cardiolipin backbone [mitochondrial membrane] + 0.256429 C16:0 chain [cytoplasm] + 0.763239 C16:1 chain [cytoplasm]. cardiolipin (1-16:1, 2-16:1, 3-16:0, 4-16:1) [mitochondrial membrane] SLIME rxn, no gene assigned. NOTES: pseudo-reaction part of the SLIMEr formalism (PR #112); units in mg/gDWh
- cardiolipin (1-16:1, 2-16:1, 3-16:1, 4-16:1) [mitochondrial membrane] => 1.3458 cardiolipin backbone [mitochondrial membrane] + 1.01765 C16:1 chain [cytoplasm]. cardiolipin (1-16:1, 2-16:1, 3-16:1, 4-16:1) [mitochondrial membrane] SLIME rxn, no gene assigned. NOTES: pseudo-reaction part of the SLIMEr formalism (PR #112); units in mg/gDWh
- cardiolipin (1-16:1, 2-16:1, 3-18:0, 4-16:1) [mitochondrial membrane] => 1.37789 cardiolipin backbone [mitochondrial membrane] + 0.763239 C16:1 chain [cytoplasm] + 0.284483 C18:0 chain [cytoplasm]. cardiolipin (1-16:1, 2-16:1, 3-18:0, 4-16:1) [mitochondrial membrane] SLIME rxn, no gene assigned. NOTES: pseudo-reaction part of the SLIMEr formalism (PR #112); units in mg/gDWh
- cardiolipin (1-16:1, 2-16:1, 3-18:1, 4-16:1) [mitochondrial membrane] => 1.37386 cardiolipin backbone [mitochondrial membrane] + 0.763239 C16:1 chain [cytoplasm] + 0.282467 C18:1 chain [cytoplasm]. cardiolipin (1-16:1, 2-16:1, 3-18:1, 4-16:1) [mitochondrial membrane] SLIME rxn, no gene assigned. NOTES: pseudo-reaction part of the SLIMEr formalism (PR #112); units in mg/gDWh
- cardiolipin (1-16:1, 2-16:1, 3-16:0, 4-18:1) [mitochondrial membrane] => 1.37789 cardiolipin backbone [mitochondrial membrane] + 0.256429 C16:0 chain [cytoplasm] + 0.508826 C16:1 chain [cytoplasm] + 0.282467 C18:1 chain [cytoplasm]. cardiolipin (1-16:1, 2-16:1, 3-16:0, 4-18:1) [mitochondrial membrane] SLIME rxn, no gene assigned. NOTES: pseudo-reaction part of the SLIMEr formalism (PR #112); units in mg/gDWh
- cardiolipin (1-16:1, 2-16:1, 3-16:1, 4-18:1) [mitochondrial membrane] => 1.37386 cardiolipin backbone [mitochondrial membrane] + 0.763239 C16:1 chain [cytoplasm] + 0.282467 C18:1 chain [cytoplasm]. cardiolipin (1-16:1, 2-16:1, 3-16:1, 4-18:1) [mitochondrial membrane] SLIME rxn, no gene assigned. NOTES: pseudo-reaction part of the SLIMEr formalism (PR #112); units in mg/gDWh
- cardiolipin (1-18:0, 2-16:1, 3-16:0, 4-16:1) [mitochondrial membrane] => 1.37991 cardiolipin backbone [mitochondrial membrane] + 0.256429 C16:0 chain [cytoplasm] + 0.508826 C16:1 chain [cytoplasm] + 0.284483 C18:0 chain [cytoplasm]. cardiolipin (1-18:0, 2-16:1, 3-16:0, 4-16:1) [mitochondrial membrane] SLIME rxn, no gene assigned. NOTES: pseudo-reaction part of the SLIMEr formalism (PR #112); units in mg/gDWh
- cardiolipin (1-18:0, 2-16:1, 3-16:1, 4-16:1) [mitochondrial membrane] => 1.37587 cardiolipin backbone [mitochondrial membrane] + 0.763239 C16:1 chain [cytoplasm] + 0.284483 C18:0 chain [cytoplasm]. cardiolipin (1-18:0, 2-16:1, 3-16:1, 4-16:1) [mitochondrial membrane] SLIME rxn, no gene assigned. NOTES: pseudo-reaction part of the SLIMEr formalism (PR #112); units in mg/gDWh
- cardiolipin (1-18:0, 2-16:1, 3-18:0, 4-16:1) [mitochondrial membrane] => 1.40796 cardiolipin backbone [mitochondrial membrane] + 0.508826 C16:1 chain [cytoplasm] + 0.568965 C18:0 chain [cytoplasm]. cardiolipin (1-18:0, 2-16:1, 3-18:0, 4-16:1) [mitochondrial membrane] SLIME rxn, no gene assigned. NOTES: pseudo-reaction part of the SLIMEr formalism (PR #112); units in mg/gDWh
- cardiolipin (1-18:0, 2-16:1, 3-18:1, 4-16:1) [mitochondrial membrane] => 1.40393 cardiolipin backbone [mitochondrial membrane] + 0.508826 C16:1 chain [cytoplasm] + 0.284483 C18:0 chain [cytoplasm] + 0.282467 C18:1 chain [cytoplasm]. cardiolipin (1-18:0, 2-16:1, 3-18:1, 4-16:1) [mitochondrial membrane] SLIME rxn, no gene assigned. NOTES: pseudo-reaction part of the SLIMEr formalism (PR #112); units in mg/gDWh
- cardiolipin (1-18:0, 2-16:1, 3-16:0, 4-18:1) [mitochondrial membrane] => 1.40796 cardiolipin backbone [mitochondrial membrane] + 0.256429 C16:0 chain [cytoplasm] + 0.254413 C16:1 chain [cytoplasm] + 0.284483 C18:0 chain [cytoplasm] + 0.282467 C18:1 chain [cytoplasm]. cardiolipin (1-18:0, 2-16:1, 3-16:0, 4-18:1) [mitochondrial membrane] SLIME rxn, no gene assigned. NOTES: pseudo-reaction part of the SLIMEr formalism (PR #112); units in mg/gDWh
- cardiolipin (1-18:0, 2-16:1, 3-16:1, 4-18:1) [mitochondrial membrane] => 1.40393 cardiolipin backbone [mitochondrial membrane] + 0.508826 C16:1 chain [cytoplasm] + 0.284483 C18:0 chain [cytoplasm] + 0.282467 C18:1 chain [cytoplasm]. cardiolipin (1-18:0, 2-16:1, 3-16:1, 4-18:1) [mitochondrial membrane] SLIME rxn, no gene assigned. NOTES: pseudo-reaction part of the SLIMEr formalism (PR #112); units in mg/gDWh
- cardiolipin (1-18:1, 2-16:1, 3-16:0, 4-16:1) [mitochondrial membrane] => 1.37789 cardiolipin backbone [mitochondrial membrane] + 0.256429 C16:0 chain [cytoplasm] + 0.508826 C16:1 chain [cytoplasm] + 0.282467 C18:1 chain [cytoplasm]. cardiolipin (1-18:1, 2-16:1, 3-16:0, 4-16:1) [mitochondrial membrane] SLIME rxn, no gene assigned. NOTES: pseudo-reaction part of the SLIMEr formalism (PR #112); units in mg/gDWh
- cardiolipin (1-18:1, 2-16:1, 3-16:1, 4-16:1) [mitochondrial membrane] => 1.37386 cardiolipin backbone [mitochondrial membrane] + 0.763239 C16:1 chain [cytoplasm] + 0.282467 C18:1 chain [cytoplasm]. cardiolipin (1-18:1, 2-16:1, 3-16:1, 4-16:1) [mitochondrial membrane] SLIME rxn, no gene assigned. NOTES: pseudo-reaction part of the SLIMEr formalism (PR #112); units in mg/gDWh
- cardiolipin (1-18:1, 2-16:1, 3-18:0, 4-16:1) [mitochondrial membrane] => 1.40594 cardiolipin backbone [mitochondrial membrane] + 0.508826 C16:1 chain [cytoplasm] + 0.284483 C18:0 chain [cytoplasm] + 0.282467 C18:1 chain [cytoplasm]. cardiolipin (1-18:1, 2-16:1, 3-18:0, 4-16:1) [mitochondrial membrane] SLIME rxn, no gene assigned. NOTES: pseudo-reaction part of the SLIMEr formalism (PR #112); units in mg/gDWh
- cardiolipin (1-18:1, 2-16:1, 3-18:1, 4-16:1) [mitochondrial membrane] => 1.40191 cardiolipin backbone [mitochondrial membrane] + 0.508826 C16:1 chain [cytoplasm] + 0.564934 C18:1 chain [cytoplasm]. cardiolipin (1-18:1, 2-16:1, 3-18:1, 4-16:1) [mitochondrial membrane] SLIME rxn, no gene assigned. NOTES: pseudo-reaction part of the SLIMEr formalism (PR #112); units in mg/gDWh
- cardiolipin (1-18:1, 2-16:1, 3-16:0, 4-18:1) [mitochondrial membrane] => 1.40594 cardiolipin backbone [mitochondrial membrane] + 0.256429 C16:0 chain [cytoplasm] + 0.254413 C16:1 chain [cytoplasm] + 0.564934 C18:1 chain [cytoplasm]. cardiolipin (1-18:1, 2-16:1, 3-16:0, 4-18:1) [mitochondrial membrane] SLIME rxn, no gene assigned. NOTES: pseudo-reaction part of the SLIMEr formalism (PR #112); units in mg/gDWh
- cardiolipin (1-18:1, 2-16:1, 3-16:1, 4-18:1) [mitochondrial membrane] => 1.40191 cardiolipin backbone [mitochondrial membrane] + 0.508826 C16:1 chain [cytoplasm] + 0.564934 C18:1 chain [cytoplasm]. cardiolipin (1-18:1, 2-16:1, 3-16:1, 4-18:1) [mitochondrial membrane] SLIME rxn, no gene assigned. NOTES: pseudo-reaction part of the SLIMEr formalism (PR #112); units in mg/gDWh
- cardiolipin (1-16:0, 2-18:1, 3-16:0, 4-16:1) [mitochondrial membrane] => 1.37991 cardiolipin backbone [mitochondrial membrane] + 0.512858 C16:0 chain [cytoplasm] + 0.254413 C16:1 chain [cytoplasm] + 0.282467 C18:1 chain [cytoplasm]. cardiolipin (1-16:0, 2-18:1, 3-16:0, 4-16:1) [mitochondrial membrane] SLIME rxn, no gene assigned. NOTES: pseudo-reaction part of the SLIMEr formalism (PR #112); units in mg/gDWh
- cardiolipin (1-16:0, 2-18:1, 3-16:1, 4-16:1) [mitochondrial membrane] => 1.37587 cardiolipin backbone [mitochondrial membrane] + 0.256429 C16:0 chain [cytoplasm] + 0.508826 C16:1 chain [cytoplasm] + 0.282467 C18:1 chain [cytoplasm]. cardiolipin (1-16:0, 2-18:1, 3-16:1, 4-16:1) [mitochondrial membrane] SLIME rxn, no gene assigned. NOTES: pseudo-reaction part of the SLIMEr formalism (PR #112); units in mg/gDWh
- cardiolipin (1-16:0, 2-18:1, 3-18:0, 4-16:1) [mitochondrial membrane] => 1.40796 cardiolipin backbone [mitochondrial membrane] + 0.256429 C16:0 chain [cytoplasm] + 0.254413 C16:1 chain [cytoplasm] + 0.284483 C18:0 chain [cytoplasm] + 0.282467 C18:1 chain [cytoplasm]. cardiolipin (1-16:0, 2-18:1, 3-18:0, 4-16:1) [mitochondrial membrane] SLIME rxn, no gene assigned. NOTES: pseudo-reaction part of the SLIMEr formalism (PR #112); units in mg/gDWh
- cardiolipin (1-16:0, 2-18:1, 3-18:1, 4-16:1) [mitochondrial membrane] => 1.40393 cardiolipin backbone [mitochondrial membrane] + 0.256429 C16:0 chain [cytoplasm] + 0.254413 C16:1 chain [cytoplasm] + 0.564934 C18:1 chain [cytoplasm]. cardiolipin (1-16:0, 2-18:1, 3-18:1, 4-16:1) [mitochondrial membrane] SLIME rxn, no gene assigned. NOTES: pseudo-reaction part of the SLIMEr formalism (PR #112); units in mg/gDWh
- cardiolipin (1-16:0, 2-18:1, 3-16:0, 4-18:1) [mitochondrial membrane] => 1.40796 cardiolipin backbone [mitochondrial membrane] + 0.512858 C16:0 chain [cytoplasm] + 0.564934 C18:1 chain [cytoplasm]. cardiolipin (1-16:0, 2-18:1, 3-16:0, 4-18:1) [mitochondrial membrane] SLIME rxn, no gene assigned. NOTES: pseudo-reaction part of the SLIMEr formalism (PR #112); units in mg/gDWh
- cardiolipin (1-16:0, 2-18:1, 3-16:1, 4-18:1) [mitochondrial membrane] => 1.40393 cardiolipin backbone [mitochondrial membrane] + 0.256429 C16:0 chain [cytoplasm] + 0.254413 C16:1 chain [cytoplasm] + 0.564934 C18:1 chain [cytoplasm]. cardiolipin (1-16:0, 2-18:1, 3-16:1, 4-18:1) [mitochondrial membrane] SLIME rxn, no gene assigned. NOTES: pseudo-reaction part of the SLIMEr formalism (PR #112); units in mg/gDWh
- cardiolipin (1-16:1, 2-18:1, 3-16:0, 4-16:1) [mitochondrial membrane] => 1.37789 cardiolipin backbone [mitochondrial membrane] + 0.256429 C16:0 chain [cytoplasm] + 0.508826 C16:1 chain [cytoplasm] + 0.282467 C18:1 chain [cytoplasm]. cardiolipin (1-16:1, 2-18:1, 3-16:0, 4-16:1) [mitochondrial membrane] SLIME rxn, no gene assigned. NOTES: pseudo-reaction part of the SLIMEr formalism (PR #112); units in mg/gDWh
- cardiolipin (1-16:1, 2-18:1, 3-16:1, 4-16:1) [mitochondrial membrane] => 1.37386 cardiolipin backbone [mitochondrial membrane] + 0.763239 C16:1 chain [cytoplasm] + 0.282467 C18:1 chain [cytoplasm]. cardiolipin (1-16:1, 2-18:1, 3-16:1, 4-16:1) [mitochondrial membrane] SLIME rxn, no gene assigned. NOTES: pseudo-reaction part of the SLIMEr formalism (PR #112); units in mg/gDWh
- cardiolipin (1-16:1, 2-18:1, 3-18:0, 4-16:1) [mitochondrial membrane] => 1.40594 cardiolipin backbone [mitochondrial membrane] + 0.508826 C16:1 chain [cytoplasm] + 0.284483 C18:0 chain [cytoplasm] + 0.282467 C18:1 chain [cytoplasm]. cardiolipin (1-16:1, 2-18:1, 3-18:0, 4-16:1) [mitochondrial membrane] SLIME rxn, no gene assigned. NOTES: pseudo-reaction part of the SLIMEr formalism (PR #112); units in mg/gDWh
- cardiolipin (1-16:1, 2-18:1, 3-18:1, 4-16:1) [mitochondrial membrane] => 1.40191 cardiolipin backbone [mitochondrial membrane] + 0.508826 C16:1 chain [cytoplasm] + 0.564934 C18:1 chain [cytoplasm]. cardiolipin (1-16:1, 2-18:1, 3-18:1, 4-16:1) [mitochondrial membrane] SLIME rxn, no gene assigned. NOTES: pseudo-reaction part of the SLIMEr formalism (PR #112); units in mg/gDWh
- cardiolipin (1-16:1, 2-18:1, 3-16:0, 4-18:1) [mitochondrial membrane] => 1.40594 cardiolipin backbone [mitochondrial membrane] + 0.256429 C16:0 chain [cytoplasm] + 0.254413 C16:1 chain [cytoplasm] + 0.564934 C18:1 chain [cytoplasm]. cardiolipin (1-16:1, 2-18:1, 3-16:0, 4-18:1) [mitochondrial membrane] SLIME rxn, no gene assigned. NOTES: pseudo-reaction part of the SLIMEr formalism (PR #112); units in mg/gDWh
- cardiolipin (1-16:1, 2-18:1, 3-16:1, 4-18:1) [mitochondrial membrane] => 1.40191 cardiolipin backbone [mitochondrial membrane] + 0.508826 C16:1 chain [cytoplasm] + 0.564934 C18:1 chain [cytoplasm]. cardiolipin (1-16:1, 2-18:1, 3-16:1, 4-18:1) [mitochondrial membrane] SLIME rxn, no gene assigned. NOTES: pseudo-reaction part of the SLIMEr formalism (PR #112); units in mg/gDWh
- cardiolipin (1-18:1, 2-18:1, 3-16:0, 4-16:1) [mitochondrial membrane] => 1.40594 cardiolipin backbone [mitochondrial membrane] + 0.256429 C16:0 chain [cytoplasm] + 0.254413 C16:1 chain [cytoplasm] + 0.564934 C18:1 chain [cytoplasm]. cardiolipin (1-18:1, 2-18:1, 3-16:0, 4-16:1) [mitochondrial membrane] SLIME rxn, no gene assigned. NOTES: pseudo-reaction part of the SLIMEr formalism (PR #112); units in mg/gDWh
- cardiolipin (1-18:1, 2-18:1, 3-16:1, 4-16:1) [mitochondrial membrane] => 1.40191 cardiolipin backbone [mitochondrial membrane] + 0.508826 C16:1 chain [cytoplasm] + 0.564934 C18:1 chain [cytoplasm]. cardiolipin (1-18:1, 2-18:1, 3-16:1, 4-16:1) [mitochondrial membrane] SLIME rxn, no gene assigned. NOTES: pseudo-reaction part of the SLIMEr formalism (PR #112); units in mg/gDWh
- cardiolipin (1-18:1, 2-18:1, 3-18:0, 4-16:1) [mitochondrial membrane] => 1.434 cardiolipin backbone [mitochondrial membrane] + 0.254413 C16:1 chain [cytoplasm] + 0.284483 C18:0 chain [cytoplasm] + 0.564934 C18:1 chain [cytoplasm]. cardiolipin (1-18:1, 2-18:1, 3-18:0, 4-16:1) [mitochondrial membrane] SLIME rxn, no gene assigned. NOTES: pseudo-reaction part of the SLIMEr formalism (PR #112); units in mg/gDWh
- cardiolipin (1-18:1, 2-18:1, 3-18:1, 4-16:1) [mitochondrial membrane] => 1.42997 cardiolipin backbone [mitochondrial membrane] + 0.254413 C16:1 chain [cytoplasm] + 0.8474 C18:1 chain [cytoplasm]. cardiolipin (1-18:1, 2-18:1, 3-18:1, 4-16:1) [mitochondrial membrane] SLIME rxn, no gene assigned. NOTES: pseudo-reaction part of the SLIMEr formalism (PR #112); units in mg/gDWh
- cardiolipin (1-18:1, 2-18:1, 3-16:0, 4-18:1) [mitochondrial membrane] => 1.434 cardiolipin backbone [mitochondrial membrane] + 0.256429 C16:0 chain [cytoplasm] + 0.8474 C18:1 chain [cytoplasm]. cardiolipin (1-18:1, 2-18:1, 3-16:0, 4-18:1) [mitochondrial membrane] SLIME rxn, no gene assigned. NOTES: pseudo-reaction part of the SLIMEr formalism (PR #112); units in mg/gDWh
- cardiolipin (1-18:1, 2-18:1, 3-16:1, 4-18:1) [mitochondrial membrane] => 1.42997 cardiolipin backbone [mitochondrial membrane] + 0.254413 C16:1 chain [cytoplasm] + 0.8474 C18:1 chain [cytoplasm]. cardiolipin (1-18:1, 2-18:1, 3-16:1, 4-18:1) [mitochondrial membrane] SLIME rxn, no gene assigned. NOTES: pseudo-reaction part of the SLIMEr formalism (PR #112); units in mg/gDWh
- cardiolipin (1-16:0, 2-16:1, 3-18:1, 4-18:1) [mitochondrial membrane] => 1.40393 cardiolipin backbone [mitochondrial membrane] + 0.256429 C16:0 chain [cytoplasm] + 0.254413 C16:1 chain [cytoplasm] + 0.564934 C18:1 chain [cytoplasm]. cardiolipin (1-16:0, 2-16:1, 3-18:1, 4-18:1) [mitochondrial membrane] SLIME rxn, no gene assigned. NOTES: pseudo-reaction part of the SLIMEr formalism (PR #112); units in mg/gDWh
- cardiolipin (1-16:1, 2-16:1, 3-18:1, 4-18:1) [mitochondrial membrane] => 1.40191 cardiolipin backbone [mitochondrial membrane] + 0.508826 C16:1 chain [cytoplasm] + 0.564934 C18:1 chain [cytoplasm]. cardiolipin (1-16:1, 2-16:1, 3-18:1, 4-18:1) [mitochondrial membrane] SLIME rxn, no gene assigned. NOTES: pseudo-reaction part of the SLIMEr formalism (PR #112); units in mg/gDWh
- cardiolipin (1-18:0, 2-16:1, 3-18:1, 4-18:1) [mitochondrial membrane] => 1.43198 cardiolipin backbone [mitochondrial membrane] + 0.254413 C16:1 chain [cytoplasm] + 0.284483 C18:0 chain [cytoplasm] + 0.564934 C18:1 chain [cytoplasm]. cardiolipin (1-18:0, 2-16:1, 3-18:1, 4-18:1) [mitochondrial membrane] SLIME rxn, no gene assigned. NOTES: pseudo-reaction part of the SLIMEr formalism (PR #112); units in mg/gDWh
- cardiolipin (1-18:1, 2-16:1, 3-18:1, 4-18:1) [mitochondrial membrane] => 1.42997 cardiolipin backbone [mitochondrial membrane] + 0.254413 C16:1 chain [cytoplasm] + 0.8474 C18:1 chain [cytoplasm]. cardiolipin (1-18:1, 2-16:1, 3-18:1, 4-18:1) [mitochondrial membrane] SLIME rxn, no gene assigned. NOTES: pseudo-reaction part of the SLIMEr formalism (PR #112); units in mg/gDWh
- cardiolipin (1-16:0, 2-18:1, 3-18:1, 4-18:1) [mitochondrial membrane] => 1.43198 cardiolipin backbone [mitochondrial membrane] + 0.256429 C16:0 chain [cytoplasm] + 0.8474 C18:1 chain [cytoplasm]. cardiolipin (1-16:0, 2-18:1, 3-18:1, 4-18:1) [mitochondrial membrane] SLIME rxn, no gene assigned. NOTES: pseudo-reaction part of the SLIMEr formalism (PR #112); units in mg/gDWh
- cardiolipin (1-16:1, 2-18:1, 3-18:1, 4-18:1) [mitochondrial membrane] => 1.42997 cardiolipin backbone [mitochondrial membrane] + 0.254413 C16:1 chain [cytoplasm] + 0.8474 C18:1 chain [cytoplasm]. cardiolipin (1-16:1, 2-18:1, 3-18:1, 4-18:1) [mitochondrial membrane] SLIME rxn, no gene assigned. NOTES: pseudo-reaction part of the SLIMEr formalism (PR #112); units in mg/gDWh
- ATP + alpha-D-Galactose => ADP + alpha-D-galactose 1-phosphate + H+ in the cytoplasm. ATP:alpha-D-galactose 1-phosphotransferase, encoded by I2H766_TETBL or I2H8Y1_TETBL. NOTES: added after new annotation (PR #142)
- ATP [cytoplasm] + H2O [cytoplasm] + sodium [cytoplasm] => ADP [cytoplasm] + H+ [cytoplasm] + phosphate [cytoplasm] + sodium [extracellular]. Sodium transport ATPase 5 (EC 3.6.3.7), encoded by I2H4L6_TETBL. NOTES: added after new annotation (PR #142)
- H2O + 2-O-(6-phospho-alpha-D-mannosyl)-D-glycerate => D-mannose 6-phosphate + D-Glycerate in the vacuole. 2-O-(6-phospho-alpha-D-mannosyl)-D-glycerate 6-phosphomannohydrolase (EC 3.2.1.24), encoded by I2GZ85_TETBL. NOTES: added after new annotation (PR #142)
- D-mannose 6-phosphate [vacuole] => D-mannose 6-phosphate [cytoplasm]. D-mannose 6-phosphate transport (reversible), no gene assigned. NOTES: added after Gapfilling (PR #185); MNXR101385
- D-mannose 6-phosphate [cytoplasm] => D-mannose 6-phosphate [vacuole]. D-mannose 6-phosphate transport, no gene assigned. NOTES: added after Gapfilling (PR #185); MNXR101385
- D-mannose 6-phosphate [cytoplasm] => D-mannose 6-phosphate [extracellular]. Mannose 6-phosphate transport via diffusion (extracellular to periplasm) (reversible), no gene assigned. NOTES: added after the Biolog update (PR #149); seed:rxn08880;D-mannose 6-phosphate_P Source
- D-mannose 6-phosphate [extracellular] => D-mannose 6-phosphate [cytoplasm]. Mannose 6-phosphate transport via diffusion (extracellular to periplasm), no gene assigned. NOTES: added after the Biolog update (PR #149); seed:rxn08880;D-mannose 6-phosphate_P Source
- H2O + alpha-D-mannoside => alpha-D-mannopyranose + non glycosylated sugar acceptor in the vacuole. Alpha-mannosidase (EC 3.2.1.24) (Alpha-D-mannoside mannohydrolase), encoded by I2GZ85_TETBL. NOTES: added after new annotation (PR #142)
- NADH + 2 oxygen + 2 nitric oxide => H+ + NAD + 2 nitrate in the cytoplasm. nitric oxide, NADPH2:oxygen oxidoreductase (EC 1.14.12.17), encoded by I2GZK4_TETBL or I2H241_TETBL. NOTES: added after new annotation (PR #142)
- nitrate [cytoplasm] => nitrate [extracellular]. nitrate transport via diffusion (extracellular to periplasm), no gene assigned. NOTES: added after Gapfilling;
- nitrate [extracellular] => nitrate [cytoplasm]. nitrate transport via diffusion (extracellular to periplasm) (reversible), no gene assigned. NOTES: added after Gapfilling;
- NADPH + 2 oxygen + 2 nitric oxide => H+ + NADP(+) + 2 nitrate in the cytoplasm. Flavohemoprotein (EC 1.14.12.17) (Flavohemoglobin) (Hemoglobin-like protein) (Nitric oxide dioxygenase) (NO oxygenase) (NOD), encoded by I2GZK4_TETBL or I2H241_TETBL. NOTES: added after new annotation (PR #142)
- ammonium + ATP + Peptide diphthine => AMP + diphosphate + H+ + Peptide diphthamide in the cytoplasm. diphthine:ammonia ligase (AMP-forming) (EC 6.3.1.14), encoded by I2GVQ5_TETBL. NOTES: added after new annotation (PR #142)
- H2O + 1-oleoyl-sn-glycerol => glycerol + H+ + oleate in the cytoplasm. Putative esterase YMR210W (EC 3.1.1.-), encoded by I2H2M1_TETBL. NOTES: added after new annotation (PR #142)
- glycerol [cytoplasm] => glycerol [extracellular]. glycerol transport via channel, encoded by I2H495_TETBL.
- glycerol [extracellular] + H+ [extracellular] => glycerol [cytoplasm] + H+ [cytoplasm]. glycerol transport, encoded by I2GYZ5_TETBL.
- glycerol [cytoplasm] => glycerol [lipid particle]. glycerol transport, lipid particle-cytoplasm (reversible), no gene assigned.
- glycerol [lipid particle] => glycerol [cytoplasm]. glycerol transport, lipid particle-cytoplasm, no gene assigned.
- oleate => 0.281459 fatty acid backbone + 0.282467 C18:1 chain in the cytoplasm. oleate [cytoplasm] SLIME rxn, no gene assigned. NOTES: pseudo-reaction part of the SLIMEr formalism (PR #112); units in mg/gDWh
- 0.0069103 1-phosphatidyl-1D-myo-inositol backbone + 0.0265829 ergosterol + 0.0068058 ergosterol ester backbone + 0.0014801 fatty acid backbone + 0.0059508 phosphatidyl-L-serine backbone + 0.025783 phosphatidylcholine backbone + 0.0069293 phosphatidylethanolamine backbone + 0.0068571 triglyceride backbone => lipid backbone in the cytoplasm. lipid backbone pseudoreaction, no gene assigned. NOTES: pseudo-reaction part of the SLIMEr formalism (PR #112); units in mg/gDWh
- oleate [cytoplasm] => oleate [peroxisome]. octadecenoate (n-C18:1) transport, cytoplasm-peroxisome, encoded by I2H6Z5_TETBL and I2H0U0_TETBL.
- oleate [peroxisome] => oleate [cytoplasm]. octadecenoate (n-C18:1) transport, cytoplasm-peroxisome (reversible), encoded by I2H6Z5_TETBL and I2H0U0_TETBL.
- oleate [cytoplasm] => oleate [endoplasmic reticulum membrane]. oleate transport, cytoplasm-ER membrane, no gene assigned.
- oleate [endoplasmic reticulum membrane] => oleate [cytoplasm]. oleate transport, cytoplasm-ER membrane (reversible), no gene assigned.
- oleate [cytoplasm] => oleate [lipid particle]. octadecenoate (n-C18:1) transport, cytoplasm-lipid particle, no gene assigned.
- oleate [lipid particle] => oleate [cytoplasm]. octadecenoate (n-C18:1) transport, cytoplasm-lipid particle (reversible), no gene assigned.
- oleate [cytoplasm] => oleate [mitochondrion]. oleate transport, no gene assigned. NOTES: added after Gapfilling (PR #185); MNXR99110
- oleate [mitochondrion] => oleate [cytoplasm]. oleate transport (reversible), no gene assigned. NOTES: added after Gapfilling (PR #185); MNXR99110
- oleate [cytoplasm] => oleate [extracellular]. octadecenoate (n-C18:1) transport (reversible), no gene assigned.
- oleate [extracellular] => oleate [cytoplasm]. octadecenoate (n-C18:1) transport, no gene assigned.
- oleate [cytoplasm] => oleate [cell envelope]. oleate transport, cell envelope-cytoplasm (reversible), no gene assigned.
- oleate [cell envelope] => oleate [cytoplasm]. oleate transport, cell envelope-cytoplasm, no gene assigned.
- S-sulfanyl-[L-cysteine desulfurase] + [disordered-form [Fe-S] cluster scaffold protein] => S-sulfanyl-[cysteine desulfurase]-[disordered-form scaffold protein] complex in the mitochondrion. Iron sulfur cluster assembly protein 2, mitochondrial (Iron sulfur cluster scaffold protein 2), encoded by I2H3D7_TETBL. NOTES: added after new annotation (PR #142)
- H2O + alpha-maltotriose => D-glucose + maltose in the extracellular. Maltodextrin glucosidase (maltotriose) (EC 3.2.1.20), no gene assigned. NOTES: added after the Biolog update (PR #149); seed:rxn05746;alpha-maltotriose_C Source
- D-fructose + D-glucose => H2O + turanose in the extracellular. alpha-glucosidase (reversible) (EC 3.2.1.20), no gene assigned. NOTES: added after the Biolog update (PR #149); sabiork:11699;turanose_C Source
- H2O + turanose => D-fructose + D-glucose in the extracellular. alpha-glucosidase (EC 3.2.1.20), no gene assigned. NOTES: added after the Biolog update (PR #149); sabiork:11699;turanose_C Source
- 2 H+ [extracellular] + diphosphate [extracellular] => diphosphate [cytoplasm] + 2 H+ [cytoplasm]. Pyrophosphate transport in via proton symport, no gene assigned. NOTES: added after the Biolog update (PR #149); seed:rxn11395;diphosphate_P Source